Pathway: Biosynthesis of vancomycin group antibiotics - Mycobacterium paraintracellulare
KEGG pathway mir01055
Organism: Mycobacterium paraintracellulare (Prokaryotes > Bacteria > Actinomycetota > Mycobacterium)
The steps and any description are KEGG's general ones. This genome's genes are matched to them by orthology.
Class: Metabolism > Metabolism of terpenoids and polyketides

## Reactions
dTDP-glucose => dTDP-4-oxo-6-deoxy-D-glucose. dTDP-glucose <=> dTDP-4-oxo-6-deoxy-D-glucose + H2O (R06513, EC 4.2.1.46). Catalysed by dTDP-glucose 4,6-dehydratase: OCQ_44090, OCQ_47530.

## Other genes on the map
OCQ_24300: hypothetical protein [K16444; EC 2.4.1.310]
